Ubiquinone biosynthesis in Aspergillus parasiticus

Class: Cofactor biosynthesis. Proteins placed by automatic annotation (unreviewed entries).

Member: 2-methoxy-6-polyprenyl-1,4-benzoquinol methylase (EC 2.1.1.201). Genes: COQ5 (BDV34DRAFT_210430, A0A5N6DV51)
  a 2-methoxy-6-(all-trans-polyprenyl)benzene-1,4-diol + S-adenosyl-L-methionine = a 5-methoxy-2-methyl-3-(all-trans-polyprenyl)benzene-1,4-diol + S-adenosyl-L-homocysteine + H(+) [RHEA:28286]
Member: 3-demethylubiquinol 3-O-methyltransferase (EC 2.1.1.64); polyprenyldihydroxybenzoate methyltransferase (EC 2.1.1.114). Genes: COQ3 (BDV34DRAFT_204936, A0A5N6D4Z2)
  a 3-demethylubiquinol + S-adenosyl-L-methionine = a ubiquinol + S-adenosyl-L-homocysteine + H(+) [RHEA:44380]
  a 3-demethylubiquinone + S-adenosyl-L-methionine = a ubiquinone + S-adenosyl-L-homocysteine [RHEA:81215]
  a 3,4-dihydroxy-5-(all-trans-polyprenyl)benzoate + S-adenosyl-L-methionine = a 4-hydroxy-3-methoxy-5-(all-trans-polyprenyl)benzoate + S-adenosyl-L-homocysteine + H(+) [RHEA:44452]
Member: 4-hydroxybenzoate polyprenyltransferase (EC 2.5.1.39). Genes: BDV34DRAFT_206311 (A0A5N6D363), BDV34DRAFT_230748 (A0A5N6D3Y3)
  an all-trans-polyprenyl diphosphate + 4-hydroxybenzoate = a 4-hydroxy-3-(all-trans-polyprenyl)benzoate + diphosphate [RHEA:44504]
Member: 3-demethoxyubiquinol 3-hydroxylase (EC 1.14.99.60). Genes: COQ7 (BDV34DRAFT_194032, A0A5N6DM73)
  a 5-methoxy-2-methyl-3-(all-trans-polyprenyl)benzene-1,4-diol + AH2 + O2 = a 3-demethylubiquinol + A + H2O [RHEA:50908]
Member: 4-hydroxy-3-methoxy-5-polyprenylbenzoate decarboxylase (EC 4.1.1.130). Genes: COQ4 (BDV34DRAFT_223651, A0A5N6DQJ0)
  a 4-hydroxy-3-methoxy-5-(all-trans-polyprenyl)benzoate + H(+) = a 2-methoxy-6-(all-trans-polyprenyl)phenol + CO2 [RHEA:81179]
Member: 2-methoxy-6-polyprenylphenol 4-hydroxylase (EC 1.14.15.46); 4-hydroxy-3-polyprenylbenzoate 5-hydroxylase (EC 1.14.15.45). Genes: COQ6 (BDV34DRAFT_222741, A0A5N6DTZ5)
  a 2-methoxy-6-(all-trans-polyprenyl)phenol + 2 reduced [2Fe-2S]-[ferredoxin] + O2 + 2 H(+) = a 2-methoxy-6-(all-trans-polyprenyl)benzene-1,4-diol + 2 oxidized [2Fe-2S]-[ferredoxin] + H2O [RHEA:81183]
  a 4-hydroxy-3-(all-trans-polyprenyl)benzoate + 2 reduced [2Fe-2S]-[ferredoxin] + O2 + 2 H(+) = a 3,4-dihydroxy-5-(all-trans-polyprenyl)benzoate + 2 oxidized [2Fe-2S]-[ferredoxin] + H2O [RHEA:81195]
Other members. Genes: BDV34DRAFT_71580 (A0A5N6DQ31)
